Organism: Kingella potus. Proteins placed by automatic annotation (unreviewed entries).

Member: thymidylate synthase (EC 2.1.1.45). Genes: thyA (NCTC13336_00084, A0A377QY12)
  dUMP + (6R)-5,10-methylene-5,6,7,8-tetrahydrofolate = 7,8-dihydrofolate + dTMP [RHEA:12104]

Pathway: dTTP biosynthesis (pyrimidine metabolism) in Kingella potus.
